Organism: Quercus lobata
Source: MapMan bin assignment (PLAZA 5.0)

Genes assigned to this bin (18):
- LOC115953451 (lysosomal Pro-X carboxypeptidase-like)
- LOC115973062 (lysosomal Pro-X carboxypeptidase-like)
- LOC115978646 (lysosomal Pro-X carboxypeptidase-like)
- LOC115980245 (lysosomal Pro-X carboxypeptidase-like)
- LOC115980265 (lysosomal Pro-X carboxypeptidase-like)
- LOC115987490 (lysosomal Pro-X carboxypeptidase-like)
- LOC115987813 (lysosomal Pro-X carboxypeptidase-like)
- LOC115987980 (lysosomal Pro-X carboxypeptidase-like)
- LOC115988010 (lysosomal Pro-X carboxypeptidase-like)
- LOC115995136 (probable serine protease EDA2)
- QL01p014379
- QL01p014541
- QL01p014544
- QL03p064693
- QL04p040089
- QL04p040145
- QL06p038341
- QL08p020461

MapMan bin: Protein homeostasis > proteolysis > serine-type peptidase activities > S28-class serine carboxypeptidase
Identifier: 19.4.2.7
Parent bin: Protein homeostasis > proteolysis > serine-type peptidase activities
